EMBL GEMs Aeromonas simiae CIP 107798: Glycine and Serine Metabolism
Organism: Aeromonas simiae CIP 107798
10 reactions and 14 genes.
The model file names no subsystems; reactions are grouped by the subsystem or pathway that their identifiers have in BiGG, VMH, KEGG or MetaCyc, so a group may be only a fragment of its pathway.

reaction | equation | compartment | EC | gene rule | PMID
DSERDHr: D-serine dehydrogenase | Nicotinamide adenine dinucleotide phosphate + D-Serine ⇌ 2-Aminomalonate semialdehyde + H+ + Nicotinamide adenine dinucleotide phosphate - reduced | cytosol | - | WP_042047068.1 | -
LSERDHr: L-serine dehydrogenase | Nicotinamide adenine dinucleotide phosphate + L-Serine ⇌ 2-Aminomalonate semialdehyde + H+ + Nicotinamide adenine dinucleotide phosphate - reduced | cytosol | 1.1.1.276 | WP_042047068.1 or WP_042047919.1 | -
GLYCK2: Glycerate kinase | ATP + (R)-Glycerate → D-Glycerate 2-phosphate + ADP + H+ | cytosol | 2.7.1.31 | WP_042044924.1 | -
PGCD: Phosphoglycerate dehydrogenase | 3-Phospho-D-glycerate + Nicotinamide adenine dinucleotide → 3-Phosphohydroxypyruvate + H+ + Nicotinamide adenine dinucleotide - reduced | cytosol | 1.1.1.95 | WP_042046874.1 or WP_042048664.1 | -
PSERT: Phosphoserine transaminase | 3-Phosphohydroxypyruvate + L-Glutamate → 2-Oxoglutarate + O-Phospho-L-serine | cytosol | 2.6.1.52 | WP_042045277.1 | -
PSP_L: Phosphoserine phosphatase (L-serine) | H2O + O-Phospho-L-serine → Phosphate + L-Serine | cytosol | 3.1.3.3 | WP_042045926.1 or WP_042046189.1 | -
GHMT2r: Glycine hydroxymethyltransferase, reversible | L-Serine + 5,6,7,8-Tetrahydrofolate ⇌ Glycine + H2O + 5,10-Methylenetetrahydrofolate | cytosol | 2.1.2.1 | WP_042046643.1 | -
GLYAT: Glycine C-acetyltransferase | Acetyl-CoA + Glycine ⇌ L-2-Amino-3-oxobutanoate + Coenzyme A | cytosol | 2.3.1.37 | WP_042048040.1 | -
SERD_L: L-serine deaminase | L-Serine → Ammonium + Pyruvate | cytosol | 4.3.1.19 | WP_042048169.1 or WP_042048170.1 or WP_042048974.1 | -
THRD: L-threonine dehydrogenase | Nicotinamide adenine dinucleotide + L-Threonine → L-2-Amino-3-oxobutanoate + H+ + Nicotinamide adenine dinucleotide - reduced | cytosol | 1.1.1.103 | WP_042048039.1 | -